UMP biosynthesis via de novo pathway in Candidatus Viadribacter manganicus

Class: Pyrimidine metabolism. Proteins placed by automatic annotation (unreviewed entries).

Sub-pathway: (S)-dihydroorotate from bicarbonate
Step 1 of 3: carbamoyl-phosphate synthase (glutamine-hydrolyzing) (EC 6.3.5.5); glutaminase (EC 3.5.1.2). Genes: carA (ATE48_14515, A0A1B1AKJ7)
  hydrogencarbonate + L-glutamine + 2 ATP + H2O = carbamoyl phosphate + L-glutamate + 2 ADP + phosphate + 2 H(+) [RHEA:18633]
  L-glutamine + H2O = L-glutamate + NH4(+) [RHEA:15889]
Step 1 of 3: carbamoyl-phosphate synthase (glutamine-hydrolyzing) (EC 6.3.5.5); carbamoyl-phosphate synthase (ammonia) (EC 6.3.4.16). Genes: carB (ATE48_14370, A0A1B1AKE5)
  hydrogencarbonate + L-glutamine + 2 ATP + H2O = carbamoyl phosphate + L-glutamate + 2 ADP + phosphate + 2 H(+) [RHEA:18633]
  hydrogencarbonate + NH4(+) + 2 ATP = carbamoyl phosphate + 2 ADP + phosphate + 2 H(+) [RHEA:18029]
Step 2 of 3: aspartate carbamoyltransferase (EC 2.1.3.2). Genes: pyrB (ATE48_17880, A0A1B1AM70)
  carbamoyl phosphate + L-aspartate = N-carbamoyl-L-aspartate + phosphate + H(+) [RHEA:20013]
Step 3 of 3: dihydroorotase (EC 3.5.2.3). Genes: pyrC (ATE48_16540, A0A1B1ALJ0)
  (S)-dihydroorotate + H2O = N-carbamoyl-L-aspartate + H(+) [RHEA:24296]

Sub-pathway: orotate from (S)-dihydroorotate (quinone route)
Step 1 of 1: dihydroorotate dehydrogenase (quinone) (EC 1.3.5.2). Genes: ATE48_05445 (A0A1B1AFR5)
  (S)-dihydroorotate + a quinone = orotate + a quinol [RHEA:30187]

Sub-pathway: UMP from orotate
Step 1 of 2: orotate phosphoribosyltransferase (EC 2.4.2.10). Genes: pyrE (ATE48_01265, A0A1B1ADL2)
  orotidine 5'-phosphate + diphosphate = orotate + 5-phospho-alpha-D-ribose 1-diphosphate [RHEA:10380]
Step 2 of 2: orotidine-5'-phosphate decarboxylase (EC 4.1.1.23). Genes: pyrF (ATE48_09545, A0A1B1AHX2)
  orotidine 5'-phosphate + H(+) = UMP + CO2 [RHEA:11596]
